Organism: Malus domestica
Source: MapMan bin assignment (PLAZA 5.0)

Genes assigned to this bin (10):
MD01G1053700 MD01G1187400 MD02G1076400 MD05G1050600 MD07G1141400 MD07G1259700 MD08G1043400 MD10G1058200 MD15G1060700 MD15G1204800

MapMan bin: Solute transport > carrier-mediated transport > CPA superfamily > CPA-2 family > proton:potassium cation antiporter (KEA)
Identifier: 24.2.8.2.2
Parent bin: Solute transport > carrier-mediated transport > CPA superfamily > CPA-2 family
